FMN biosynthesis in Cohnella nanjingensis

Class: Cofactor biosynthesis. Proteins placed by automatic annotation (unreviewed entries).

Sub-pathway: FMN from riboflavin (ATP route)
Step 1 of 1: riboflavin kinase (EC 2.7.1.26); FAD synthase (EC 2.7.7.2). Genes: H7C19_19470 (A0A7X0VGH7)
  riboflavin + ATP = FMN + ADP + H(+) [RHEA:14357]
  FMN + ATP + H(+) = FAD + diphosphate [RHEA:17237]
